Folate biosynthesis in Dehalobacterium formicoaceticum DMC

Genome GCF_002224645.1 (Clostridia); 8 of 9 orthologous groups present.

- FolE, GTP cyclohydrolase I (COG0302; EC 3.5.4.16): CEQ75_RS14555 (WP_089611820.1, 187 aa)
  GTP + H2O = 7,8-dihydroneopterin 3'-triphosphate + formate + H(+)
- NIF3, GTP cyclohydrolase II (COG0327; EC 3.5.4.16): CEQ75_RS06485 (WP_089609604.1, 368 aa), CEQ75_RS13700 (WP_089611507.1, 321 aa)
  GTP + H2O = 7,8-dihydroneopterin 3'-triphosphate + formate + H(+)
- PhoA, Alkaline phosphatase (COG1785; EC 3.1.3.1): CEQ75_RS04535 (WP_276327726.1, 453 aa)
  a phosphate monoester + H2O = an alcohol + phosphate
- FolB, Dihydroneopterin aldolase (COG1539; EC 4.1.2.25): CEQ75_RS05340 (WP_089609418.1, 118 aa)
  7,8-dihydroneopterin = 6-hydroxymethyl-7,8-dihydropterin + glycolaldehyde
- FolK, 7,8-dihydro-6-hydroxymethylpterin-pyrophosphokinase (COG0801; EC 2.7.6.3): CEQ75_RS05345 (WP_089609419.1, 167 aa)
  6-hydroxymethyl-7,8-dihydropterin + ATP = (7,8-dihydropterin-6-yl)methyl diphosphate + AMP + H(+)
- FolP, Dihydropteroate synthase (COG0294; EC 2.5.1.15): CEQ75_RS05335 (WP_089609417.1, 401 aa)
  (7,8-dihydropterin-6-yl)methyl diphosphate + 4-aminobenzoate = 7,8-dihydropteroate + diphosphate
- FolC, Folylpolyglutamate synthase/Dihydrofolate synthase (COG0285; EC 6.3.2.12;EC 6.3.2.17): CEQ75_RS01060 (WP_089608700.1, 430 aa)
  7,8-dihydropteroate + L-glutamate + ATP = 7,8-dihydrofolate + ADP + phosphate + H(+); (6S)-5,6,7,8-tetrahydrofolyl-(gamma-L-Glu)(n) + L-glutamate + ATP = (6S)-5,6,7,8-tetrahydrofolyl-(gamma-L-Glu)(n+1) + ADP + phosphate + H(+)
- FolA, Dihydrofolate reductase (COG0262; EC 1.5.1.3): CEQ75_RS11935 (WP_089610911.1, 165 aa)
  (6S)-5,6,7,8-tetrahydrofolate + NADP(+) = 7,8-dihydrofolate + NADPH + H(+)
Not found in this genome: FolE2 (COG1469)
